One subsystem of Aliivibrio_finisterrensis_MAG_02_testmultiplegenomes (TheMEMOLab/SalmonMicrobialGenomeAtlas_SMGA), a genome-scale metabolic model of Aliivibrio finisterrensis: 30 reactions and 24 genes.

- D-Arabinose 5-phosphate + H2O + Phosphoenolpyruvate <-> 3-Deoxy-D-manno-octulosonate 8-phosphate + phosphate in the cytosol. 3-deoxy-D-manno-octulosonic-acid 8-phosphate synthease, reversible, encoded by Aliivibrio_finisterrensis_MAG_02__testmultiplegenomes.RAST.CDS.2773.
- H2O + 3-Deoxy-D-manno-octulosonate 8-phosphate -> 3-Deoxy-D-manno-2-octulosonate + phosphate in the cytosol. 3-deoxy-manno-octulosonate-8-phosphatase (EC 3.1.3.45), encoded by Aliivibrio_finisterrensis_MAG_02__testmultiplegenomes.RAST.CDS.2437.
- CTP + 3-Deoxy-D-manno-2-octulosonate -> CMP-3-deoxy-D-manno-octulosonate + Diphosphate in the cytosol. 3-deoxy-manno-octulosonate cytidylyltransferase (EC 2.7.7.38), encoded by Aliivibrio_finisterrensis_MAG_02__testmultiplegenomes.RAST.CDS.2407 or Aliivibrio_finisterrensis_MAG_02__testmultiplegenomes.RAST.CDS.3586.
- CMP-3-deoxy-D-manno-octulosonate + KDO-lipid IV(A) <-> CMP + H+ + KDO(2)-lipid IV(A) in the cytosol. 3-deoxy-D-manno-octulosonic acid transferase, encoded by Aliivibrio_finisterrensis_MAG_02__testmultiplegenomes.RAST.CDS.3873.
- Dodecanoyl-ACP (n-C12:0ACP) + KDO(2)-lipid IV(A) -> acyl carrier protein + KDO(2)-lipid IV(A) with laurate in the cytosol. Endotoxin Synthesis (lauroyl transferase) (EC 2.3.1.241), encoded by Aliivibrio_finisterrensis_MAG_02__testmultiplegenomes.RAST.CDS.5207.
- KDO(2)-lipid IV(A) with laurate + Myristoyl-ACP (n-C14:0ACP) -> acyl carrier protein + KDO(2)-lipid (A) in the cytosol. Endotoxin Synthesis (myristoyl transferase) (EC 2.3.1.243), encoded by Aliivibrio_finisterrensis_MAG_02__testmultiplegenomes.RAST.CDS.978.
- ADP-L-glycero-D-manno-heptose + KDO(2)-lipid (A) -> ADP + H+ + heptosyl-kdo2-lipidA in the cytosol. heptosyltransferase I (LPS core synthesis) (EC 2.4), encoded by Aliivibrio_finisterrensis_MAG_02__testmultiplegenomes.RAST.CDS.532 or Aliivibrio_finisterrensis_MAG_02__testmultiplegenomes.RAST.CDS.1576.
- ADP-L-glycero-D-manno-heptose + heptosyl-kdo2-lipidA -> ADP + H+ + heptosyl-heptosyl-kdo2-lipidA in the cytosol. heptosyltransferase II (LPS core synthesis) (EC 2), encoded by Aliivibrio_finisterrensis_MAG_02__testmultiplegenomes.RAST.CDS.3874.
- ATP + heptosyl-heptosyl-kdo2-lipidA -> ADP + H+ + phospho-heptosyl-heptosyl-kdo2-lipidA in the cytosol. LPS heptose kinase I (LPS core synthesis), no gene assigned.
- ADP-L-glycero-D-manno-heptose + phospho-heptosyl-heptosyl-kdo2-lipidA -> ADP + H+ + heptosyl-phospho-heptosyl-heptosyl-kdo2-lipidA in the cytosol. heptosyltransferase III (LPS core synthesis), no gene assigned.
- ATP + heptosyl-phospho-heptosyl-heptosyl-kdo2-lipidA -> ADP + H+ + phospho-heptosyl-phospho-heptosyl-heptosyl-kdo2-lipidA in the cytosol. LPS heptose kinase II (LPS core synthesis), no gene assigned.
- CMP-3-deoxy-D-manno-octulosonate + phospho-heptosyl-phospho-heptosyl-heptosyl-kdo2-lipidA -> CMP + H+ + kdo-phospho-heptosyl-phospho-heptosyl-heptosyl-kdo2-lipidA in the cytosol. 3-deoxy-D-manno-octulosonic acid transferase III (LPS core biosynthesis), no gene assigned.
- dTDP-L-rhamnose + kdo-phospho-heptosyl-phospho-heptosyl-heptosyl-kdo2-lipidA -> dTDP + H+ + inner core oligosaccharide lipid A (E coli) in the cytosol. rhamnosyltransferase I (LPS core biosynthesis), no gene assigned.
- inner core oligosaccharide lipid A (E coli) + UDPglucose -> glucosyl-inner core oligosaccharide lipid A + H+ + UDP in the cytosol. glucosyltransferase I (LPS core synthesis), no gene assigned.
- glucosyl-inner core oligosaccharide lipid A + UDPglucose -> galactosyl-glucosyl-inner core oligosaccharide lipid A + H+ + UDP in the cytosol. galactosyltransferase I (LPS core synthesis), no gene assigned.
- galactosyl-glucosyl-inner core oligosaccharide lipid A + UDPglucose -> glucosyl-galactosyl-glucosyl-inner core oligosaccharide lipid A + H+ + UDP in the cytosol. glucosyltransferase II (LPS core synthesis), no gene assigned.
- glucosyl-galactosyl-glucosyl-inner core oligosaccharide lipid A + UDPglucose -> glucosyl-glucosyl-galactosyl-glucosyl-inner core oligosaccharide lipid A + H+ + UDP in the cytosol. glucosyltransferase III (LPS core synthesis), no gene assigned.
- ADP-L-glycero-D-manno-heptose + glucosyl-glucosyl-galactosyl-glucosyl-inner core oligosaccharide lipid A -> ADP + core oligosaccharide lipid A + H+ in the cytosol. heptosyltransferase IV (LPS core synthesis) (EC 2.4.1.56), no gene assigned.
- CMP-3-deoxy-D-manno-octulosonate + 2,3,23-Tetrakis(beta-hydroxymyristoyl)-D-glucosaminyl-1,6-beta-D-glucosamine 1,4-bisphosphate -> CMP + H+ + KDO-lipid IV(A) in the cytosol. 3-deoxy-D-manno-octulosonic acid transferase (EC 2.4.99.12), encoded by Aliivibrio_finisterrensis_MAG_02__testmultiplegenomes.RAST.CDS.3873.
- Sedoheptulose 7-phosphate <-> D-Glycero-D-manno-heptose 7-phosphate in the cytosol. sedoheptulose 7-phosphate isomerase (reversible), encoded by Aliivibrio_finisterrensis_MAG_02__testmultiplegenomes.RAST.CDS.3338.
- ATP + D-Glycero-D-manno-heptose 7-phosphate -> ADP + D-Glycero-D-manno-heptose 1,7-bisphosphate + H+ in the cytosol. D-glycero-D-manno-heptose 7-phosphate kinase, encoded by Aliivibrio_finisterrensis_MAG_02__testmultiplegenomes.RAST.CDS.4784 or Aliivibrio_finisterrensis_MAG_02__testmultiplegenomes.RAST.CDS.4784.
- D-Glycero-D-manno-heptose 1,7-bisphosphate + H2O -> D-Glycero-D-manno-heptose 1-phosphate + phosphate in the cytosol. D-glycero-D-manno-heptose 1,7-bisphosphate phosphatase, encoded by Aliivibrio_finisterrensis_MAG_02__testmultiplegenomes.RAST.CDS.3010.
- ATP + D-Glycero-D-manno-heptose 1-phosphate + H+ -> ADP-D-glycero-D-manno-heptose + Diphosphate in the cytosol. D-glycero-D-manno-hepose 1-phosphate adenyltransferase (EC 2.7.7.70), encoded by Aliivibrio_finisterrensis_MAG_02__testmultiplegenomes.RAST.CDS.4784 or Aliivibrio_finisterrensis_MAG_02__testmultiplegenomes.RAST.CDS.4784.
- ADP-D-glycero-D-manno-heptose -> ADP-L-glycero-D-manno-heptose in the cytosol. ADP-D-glycero-D-manno-heptose epimerase (EC 5.1.3.20), encoded by Aliivibrio_finisterrensis_MAG_02__testmultiplegenomes.RAST.CDS.3876.
- dTDP-4-dehydro-6-deoxy-L-mannose(2-) + H+ + NADPH <-> dTDP-L-rhamnose + NADP+ in the cytosol. dTDP-4-dehydrorhamnose reductase, reversible, encoded by Aliivibrio_finisterrensis_MAG_02__testmultiplegenomes.RAST.CDS.1751 or Aliivibrio_finisterrensis_MAG_02__testmultiplegenomes.RAST.CDS.5462 or Aliivibrio_finisterrensis_MAG_02__testmultiplegenomes.RAST.CDS.1752 or Aliivibrio_finisterrensis_MAG_02__testmultiplegenomes.RAST.CDS.5086.
- H2O + UDP-3-O-(3-hydroxytetradecanoyl)-N-acetylglucosamine -> Acetate + UDP-3-O-(3-hydroxytetradecanoyl)-D-glucosamine in the cytosol. UDP-3-O-acetylglucosamine deacetylase (EC 3.5.1.108), encoded by Aliivibrio_finisterrensis_MAG_02__testmultiplegenomes.RAST.CDS.4747.
- (R)-3-Hydroxytetradecanoyl-[acyl-carrier protein] + UDP-3-O-(3-hydroxytetradecanoyl)-D-glucosamine -> acyl carrier protein + H+ + UDP-2,3-bis(3-hydroxytetradecanoyl)glucosamine in the cytosol. UDP-3-O-(3-hydroxymyristoyl)glucosamine acyltransferase (EC 2.3.1.191), encoded by Aliivibrio_finisterrensis_MAG_02__testmultiplegenomes.RAST.CDS.3318.
- 2,3-Bis(3-hydroxytetradecanoyl)-beta-D-glucosaminyl 1-phosphate + UDP-2,3-bis(3-hydroxytetradecanoyl)glucosamine -> H+ + Lipid A Disaccharide + UDP in the cytosol. Lipid A disaccaride synthase (EC 2.4.1.182), encoded by Aliivibrio_finisterrensis_MAG_02__testmultiplegenomes.RAST.CDS.3321.
- ATP + Lipid A Disaccharide -> ADP + H+ + 2,3,23-Tetrakis(beta-hydroxymyristoyl)-D-glucosaminyl-1,6-beta-D-glucosamine 1,4-bisphosphate in the cytosol. Tetraacyldisaccharide 4kinase (EC 2.7.1.130), encoded by Aliivibrio_finisterrensis_MAG_02__testmultiplegenomes.RAST.CDS.3588 or Aliivibrio_finisterrensis_MAG_02__testmultiplegenomes.RAST.CDS.1007.
- H2O + UDP-2,3-bis(3-hydroxytetradecanoyl)glucosamine -> 2 H+ + 2,3-Bis(3-hydroxytetradecanoyl)-beta-D-glucosaminyl 1-phosphate + UMP in the cytosol. UDP-sugar hydrolase (EC 3.6.1.54), encoded by Aliivibrio_finisterrensis_MAG_02__testmultiplegenomes.RAST.CDS.5227.

Genes: Aliivibrio_finisterrensis_MAG_02__testmultiplegenomes.RAST.CDS.3876, Aliivibrio_finisterrensis_MAG_02__testmultiplegenomes.RAST.CDS.3873, Aliivibrio_finisterrensis_MAG_02__testmultiplegenomes.RAST.CDS.5207, Aliivibrio_finisterrensis_MAG_02__testmultiplegenomes.RAST.CDS.978, Aliivibrio_finisterrensis_MAG_02__testmultiplegenomes.RAST.CDS.4784, Aliivibrio_finisterrensis_MAG_02__testmultiplegenomes.RAST.CDS.3010, Aliivibrio_finisterrensis_MAG_02__testmultiplegenomes.RAST.CDS.532, Aliivibrio_finisterrensis_MAG_02__testmultiplegenomes.RAST.CDS.1576, Aliivibrio_finisterrensis_MAG_02__testmultiplegenomes.RAST.CDS.3874, Aliivibrio_finisterrensis_MAG_02__testmultiplegenomes.RAST.CDS.2407, Aliivibrio_finisterrensis_MAG_02__testmultiplegenomes.RAST.CDS.3586, Aliivibrio_finisterrensis_MAG_02__testmultiplegenomes.RAST.CDS.2437, Aliivibrio_finisterrensis_MAG_02__testmultiplegenomes.RAST.CDS.2773, Aliivibrio_finisterrensis_MAG_02__testmultiplegenomes.RAST.CDS.3321, Aliivibrio_finisterrensis_MAG_02__testmultiplegenomes.RAST.CDS.3338, Aliivibrio_finisterrensis_MAG_02__testmultiplegenomes.RAST.CDS.1751, Aliivibrio_finisterrensis_MAG_02__testmultiplegenomes.RAST.CDS.5462, Aliivibrio_finisterrensis_MAG_02__testmultiplegenomes.RAST.CDS.1752, Aliivibrio_finisterrensis_MAG_02__testmultiplegenomes.RAST.CDS.5086, Aliivibrio_finisterrensis_MAG_02__testmultiplegenomes.RAST.CDS.3588, Aliivibrio_finisterrensis_MAG_02__testmultiplegenomes.RAST.CDS.1007, Aliivibrio_finisterrensis_MAG_02__testmultiplegenomes.RAST.CDS.3318, Aliivibrio_finisterrensis_MAG_02__testmultiplegenomes.RAST.CDS.4747, Aliivibrio_finisterrensis_MAG_02__testmultiplegenomes.RAST.CDS.5227

Subsystem: Lipopolysaccharide biosynthesis